# Steroid biosynthesis - Perca flavescens (yellow perch)
KEGG pathway pflv00100
Organism: Perca flavescens (yellow perch) (Eukaryotes > Animals > Fishes > other Teleostei)
Genes are placed on KEGG's reference pathway by orthology. The organism may not use every step.
Class: Metabolism > Lipid metabolism

Cholesterol biosynthesis, FPP => cholesterol (module M00101, complete in this genome)
Step 1: trans,trans-Farnesyl diphosphate => Presqualene diphosphate. 2 trans,trans-Farnesyl diphosphate <=> Diphosphate + Presqualene diphosphate (R00702, EC 2.5.1.21). Catalysed by farnesyl-diphosphate farnesyltransferase: fdft1 (114573034).
Step 2: Presqualene diphosphate => Squalene. Presqualene diphosphate + NADPH + H+ <=> Diphosphate + Squalene + NADP+ (R02872, EC 2.5.1.21). Catalysed by farnesyl-diphosphate farnesyltransferase: fdft1.
Step 3: Squalene => (S)-2,3-Epoxysqualene. Squalene + Oxygen + [Reduced NADPH---hemoprotein reductase] <=> (S)-2,3-Epoxysqualene + [Oxidized NADPH---hemoprotein reductase] + H2O (R02874, EC 1.14.14.17). Catalysed by squalene monooxygenase: sqlea (114557392).
Step 4: (S)-2,3-Epoxysqualene <=> Lanosterol (R03199, EC 5.4.99.7). Catalysed by lanosterol synthase: lss (114564414).
Step 5: Lanosterol => 4,4-Dimethyl-5alpha-cholesta-8,14,24-trien-3beta-ol. Lanosterol + 3 [Reduced NADPH---hemoprotein reductase] + 3 Oxygen <=> 4,4-Dimethyl-5alpha-cholesta-8,14,24-trien-3beta-ol + Formate + 3 [Oxidized NADPH---hemoprotein reductase] + 4 H2O (R05640, EC 1.14.14.154). Catalysed by sterol 14alpha-demethylase: cyp51a1 (114568257).
Step 6: 4,4-Dimethyl-5alpha-cholesta-8,14,24-trien-3beta-ol => 14-Demethyllanosterol. 14-Demethyllanosterol + NADP+ <=> 4,4-Dimethyl-5alpha-cholesta-8,14,24-trien-3beta-ol + NADPH + H+ (R05639, EC 1.3.1.70). Catalysed by Delta14-sterol reductase: tm7sf2 (114566946); Delta14-sterol reductase (lamin-B receptor): lbr (114573571).
Step 7: 14-Demethyllanosterol => 4alpha-Methylzymosterol-4-carboxylate. 14-Demethyllanosterol + 6 Ferrocytochrome b5 + 3 Oxygen + 6 H+ <=> 4alpha-Methylzymosterol-4-carboxylate + 6 Ferricytochrome b5 + 4 H2O (R07509, EC 1.14.18.9). Catalysed by methylsterol monooxygenase: msmo1 (114566933).
Step 8: 4alpha-Methylzymosterol-4-carboxylate => 3-Keto-4-methylzymosterol. 4alpha-Methylzymosterol-4-carboxylate + NADP+ <=> 3-Keto-4-methylzymosterol + NADPH + H+ + CO2 (R07494, EC 1.1.1.170). Catalysed by sterol-4alpha-carboxylate 3-dehydrogenase (decarboxylating): nsdhl (114562747).
Step 9: 3-Keto-4-methylzymosterol => 4alpha-Methylzymosterol. 3-Keto-4-methylzymosterol + NADPH + H+ <=> 4alpha-Methylzymosterol + NADP+ (R07495, EC 1.1.1.270). Catalysed by 17beta-estradiol 17-dehydrogenase / 3beta-hydroxysteroid 3-dehydrogenase: hsd17b7 (114561703), 114565046.
Step 10: 4alpha-Methylzymosterol => 4alpha-Carboxy-5alpha-cholesta-8,24-dien-3beta-ol. 4alpha-Methylzymosterol + 6 Ferrocytochrome b5 + 3 Oxygen + 6 H+ <=> 4alpha-Carboxy-5alpha-cholesta-8,24-dien-3beta-ol + 6 Ferricytochrome b5 + 4 H2O (R12403, EC 1.14.18.9). Catalysed by methylsterol monooxygenase: msmo1.
Step 11: 4alpha-Carboxy-5alpha-cholesta-8,24-dien-3beta-ol => Zymosterone. 4alpha-Carboxy-5alpha-cholesta-8,24-dien-3beta-ol + NADP+ <=> Zymosterone + NADPH + H+ + CO2 (R12404, EC 1.1.1.170). Catalysed by sterol-4alpha-carboxylate 3-dehydrogenase (decarboxylating): nsdhl.
Step 12: Zymosterone => Zymosterol. Zymosterone + NADPH + H+ <=> Zymosterol + NADP+ (R12405, EC 1.1.1.270). Catalysed by 17beta-estradiol 17-dehydrogenase / 3beta-hydroxysteroid 3-dehydrogenase: hsd17b7, 114565046.
Step 13: Zymosterol <=> 5alpha-Cholest-8-en-3beta-ol. Zymosterol + NADPH + H+ <=> 5alpha-Cholest-8-en-3beta-ol + NADP+ (R07498, EC 1.3.1.72). Catalysed by Delta24-sterol reductase: dhcr24 (114561501).
Step 14: 5alpha-Cholest-8-en-3beta-ol => Lathosterol. Lathosterol <=> 5alpha-Cholest-8-en-3beta-ol (R03353, EC 5.3.3.5). Catalysed by cholestenol Delta-isomerase: ebp (114558356).
Step 15: Lathosterol => 7-Dehydrocholesterol. Lathosterol + 2 Ferrocytochrome b5 + Oxygen + 2 H+ <=> 7-Dehydrocholesterol + 2 Ferricytochrome b5 + 2 H2O (R07215, EC 1.14.19.20). Catalysed by Delta7-sterol 5-desaturase: sc5d (114567023), 114559649, 114560831.
Step 16: 7-Dehydrocholesterol => Cholesterol. Cholesterol + NAD+ <=> 7-Dehydrocholesterol + NADH + H+ (R01451, EC 1.3.1.21). Catalysed by 7-dehydrocholesterol reductase: dhcr7 (114556027). Alternatively: Cholesterol + NADP+ <=> 7-Dehydrocholesterol + NADPH + H+ (R01456, EC 1.3.1.21). Catalysed by 7-dehydrocholesterol reductase: dhcr7.

Cholecalciferol biosynthesis (module M00103, complete in this genome)
Step 1: 7-Dehydrocholesterol => Vitamin D3. 7-Dehydrocholesterol + hn <=> Vitamin D3 (R03311). Non-enzymatic.
Step 2: Vitamin D3 => Calcidiol. Calcidiol + [Oxidized NADPH---hemoprotein reductase] + H2O <=> Vitamin D3 + [Reduced NADPH---hemoprotein reductase] + Oxygen (R03611, EC 1.14.14.24). Catalysed by vitamin D 25-hydroxylase: cyp2r1 (114557871).
Step 3: Calcidiol => Calcitriol. Calcidiol + 2 Reduced adrenal ferredoxin + 2 H+ + Oxygen <=> Calcitriol + Oxidized adrenal ferredoxin + H2O (R03610, EC 1.14.15.18). Catalysed by calcidiol 1-monooxygenase (25-hydroxyvitamin D3 1alpha-hydroxylase): cyp27b1 (114554512).

Further reactions
  Obtusifoliol => 4alpha-Methyl-5alpha-ergosta-8,14,24(28)-trien-3beta-ol. Obtusifoliol + 3 [Reduced NADPH---hemoprotein reductase] + 3 Oxygen <=> 4alpha-Methyl-5alpha-ergosta-8,14,24(28)-trien-3beta-ol + Formate + 3 [Oxidized NADPH---hemoprotein reductase] + 4 H2O (R05731, EC 1.14.14.154). Catalysed by sterol 14alpha-demethylase: cyp51a1.
  4alpha-Methyl-5alpha-ergosta-8,14,24(28)-trien-3beta-ol => 4alpha-Methylfecosterol. 4alpha-Methyl-5alpha-ergosta-8,14,24(28)-trien-3beta-ol + NADPH + H+ <=> 4alpha-Methylfecosterol + NADP+ (R07483, EC 1.3.1.70). Catalysed by Delta14-sterol reductase: tm7sf2.
  4alpha-Methylfecosterol <=> 24-Methylenelophenol (R07484, EC 5.3.3.5). Catalysed by cholestenol Delta-isomerase: ebp.
  Delta7-Avenasterol => 5-Dehydroavenasterol. Delta7-Avenasterol + 2 Ferrocytochrome b5 + Oxygen + 2 H+ <=> 5-Dehydroavenasterol + 2 Ferricytochrome b5 + 2 H2O (R07486, EC 1.14.19.20). Catalysed by Delta7-sterol 5-desaturase: sc5d, 114559649, 114560831.
  5-Dehydroavenasterol <=> Isofucosterol (R07487, EC 1.3.1.21). Catalysed by 7-dehydrocholesterol reductase: dhcr7.
  Isofucosterol => beta-Sitosterol. Isofucosterol + NADPH + H+ <=> beta-Sitosterol + NADP+ (R07488, EC 1.3.1.-). Catalysed by Delta24-sterol reductase: dhcr24.
  Episterol => 5-Dehydroepisterol. Episterol + 2 Ferrocytochrome b5 + Oxygen + 2 H+ <=> 5-Dehydroepisterol + 2 Ferricytochrome b5 + 2 H2O (R07491, EC 1.14.19.20). Catalysed by Delta7-sterol 5-desaturase: sc5d, 114559649, 114560831.
  5-Dehydroepisterol <=> 24-Methylenecholesterol (R07492, EC 1.3.1.21). Catalysed by 7-dehydrocholesterol reductase: dhcr7.
  24-Methylenecholesterol => Campesterol. 24-Methylenecholesterol + NADPH + H+ <=> Campesterol + NADP+ (R07493, EC 1.3.1.-). Catalysed by Delta24-sterol reductase: dhcr24.
  Episterol => 5,7,24(28)-Ergostatrienol. Episterol + 2 Ferrocytochrome b5 + Oxygen + 2 H+ <=> 5,7,24(28)-Ergostatrienol + 2 Ferricytochrome b5 + 2 H2O (R07505). Catalysed by Delta7-sterol 5-desaturase: sc5d, 114559649, 114560831.
  24-Methylenecholesterol => 24-epi-Campesterol. 24-Methylenecholesterol + NADPH + H+ <=> 24-epi-Campesterol + NADP+ (R11096, EC 1.3.1.-). Catalysed by Delta24-sterol reductase: dhcr24.
  Lanosterol <=> 24,25-Dihydrolanosterol. Lanosterol + NADPH + H+ <=> 24,25-Dihydrolanosterol + NADP+ (R03689, EC 1.3.1.72). Catalysed by Delta24-sterol reductase: dhcr24.
  Lanosterol => 4,4-Dimethyl-5alpha-cholesta-8,14,24-trien-3beta-ol. Lanosterol + 6 Reduced ferredoxin + 6 H+ + 3 Oxygen <=> 4,4-Dimethyl-5alpha-cholesta-8,14,24-trien-3beta-ol + Formate + 6 Oxidized ferredoxin + 4 H2O (R12323, EC 1.14.15.36). Catalysed by sterol 14alpha-demethylase: cyp51a1.
  14-Demethyllanosterol <=> 4,4-Dimethyl-5alpha-cholesta-8-en-3beta-ol. 14-Demethyllanosterol + NADPH + H+ <=> 4,4-Dimethyl-5alpha-cholesta-8-en-3beta-ol + NADP+ (R07499, EC 1.3.1.72). Catalysed by Delta24-sterol reductase: dhcr24.
  Zymosterol <=> 5alpha-Cholesta-7,24-dien-3beta-ol (R04804, EC 5.3.3.5). Catalysed by cholestenol Delta-isomerase: ebp.
  7-Dehydrodesmosterol <=> 7-Dehydrocholesterol. 7-Dehydrodesmosterol + NADPH + H+ <=> 7-Dehydrocholesterol + NADP+ (R07507, EC 1.3.1.72). Catalysed by Delta24-sterol reductase: dhcr24.
  Lathosterol <=> 5alpha-Cholesta-7,24-dien-3beta-ol. Lathosterol + NADP+ <=> 5alpha-Cholesta-7,24-dien-3beta-ol + NADPH + H+ (R05703, EC 1.3.1.72). Catalysed by Delta24-sterol reductase: dhcr24.
  Cholesterol <=> Desmosterol. Cholesterol + NADP+ <=> Desmosterol + H+ + NADPH (R01457, EC 1.3.1.72). Catalysed by Delta24-sterol reductase: dhcr24.
  Cholesterol <=> Cholesterol ester. Acyl-CoA + Cholesterol <=> CoA + Cholesterol ester (R01461, EC 2.3.1.26). Catalysed by sterol O-acyltransferase: soat2 (114554740), soat1 (114562037).
  Cholesterol ester => Cholesterol. Cholesterol ester + H2O <=> Cholesterol + Fatty acid (R01462, EC 3.1.1.13). Catalysed by lysosomal acid lipase/cholesteryl ester hydrolase: lipf (114548617); bile salt-stimulated lipase: 114571059, 114571097, 114571244, 114571245, 114555425.
  Calcidiol => Secalciferol. Calcidiol + 2 Reduced adrenal ferredoxin + 2 H+ + Oxygen <=> Secalciferol + 2 Oxidized adrenal ferredoxin + H2O (R09516, EC 1.14.15.16). Catalysed by vitamin D3 24-hydroxylase: cyp24a1 (114554700).
  Calcitriol => Calcitetrol. Calcitriol + 2 Reduced adrenal ferredoxin + 2 H+ + Oxygen <=> Calcitetrol + 2 Oxidized adrenal ferredoxin + H2O (R09515, EC 1.14.15.16). Catalysed by vitamin D3 24-hydroxylase: cyp24a1.

Compounds on the reference map, across all species
Cholesterol; trans,trans-Farnesyl diphosphate; Squalene; (S)-2,3-Epoxysqualene; 7-Dehydrocholesterol; Lathosterol; Calcidiol; Calcitriol; Ergosterol; Lanosterol; beta-Sitosterol; Campesterol; Desmosterol; Cycloartenol; Obtusifoliol; Cycloeucalenol; Cholesterol ester; Presqualene diphosphate; 5alpha-Cholest-8-en-3beta-ol; Fecosterol; 4alpha-Methylzymosterol; 7-Dehydrodesmosterol; 14-Demethyllanosterol; 24,25-Dihydrolanosterol; Zymosterol; 5alpha-Cholesta-7,24-dien-3beta-ol; Ergosta-5,7,22,24(28)-tetraen-3beta-ol; Vitamin D2; Stigmasterol; Vitamin D3; Secalciferol; Brassicasterol; Isofucosterol; 24-Methylidenecycloartanol; 4,4-Dimethyl-5alpha-cholesta-8,14,24-trien-3beta-ol; 4alpha-Methyl-5alpha-ergosta-8,14,24(28)-trien-3beta-ol; 24-Methylenelophenol; 24-Ethylidenelophenol; 4alpha-Methylfecosterol; Episterol; 5-Dehydroepisterol; 24-Methylenecholesterol; Delta7-Avenasterol; 5-Dehydroavenasterol; 4alpha-Methylzymosterol-4-carboxylate; 3-Keto-4-methylzymosterol; 4,4-Dimethyl-5alpha-cholesta-8-en-3beta-ol; Calcitetrol; 24-epi-Campesterol; 4alpha-Carboxy-5alpha-cholesta-8,24-dien-3beta-ol; 3beta-Hydroxy-4beta,14alpha-dimethyl-9beta,19-cyclo-5alpha-ergost-24(24(1))-en-4alpha-carboxylate; 3beta-Hydroxyergosta-7,24(24(1))-dien-4alpha-carboxylate; 4alpha-Carboxy-stigmasta-7,24(24(1))-dien-3beta-ol; Cycloeucalenone; Episterone; Avenastenone; Zymosterone

Modules complete in this genome
  Cholecalciferol biosynthesis (M00103)
  Cholesterol biosynthesis, FPP => cholesterol (M00101)

Related pathways
  Primary bile acid biosynthesis; Steroid hormone biosynthesis; Terpenoid backbone biosynthesis
